Glycolysis in Candidatus Pacearchaeota archaeon

Genome GCA_026016245.1 (Other_Archaea); 3 of 18 orthologous groups present.

- OxdD, Oxalate decarboxylase/archaeal phosphoglucose isomerase (COG2140; EC 5.3.1.9): IB618_03110 (UZE93732.1, 158 aa)
- GpmA, Phosphoglycerate mutase, BPG-dependent (COG0588; EC 5.4.2.11): IB618_03535 (UZE93813.1, 198 aa)
- Eno, Enolase (COG0148; EC 4.2.1.11): IB618_03910 (UZE93880.1, 413 aa)
Not found in this genome: Glk (COG0837), Hxk (COG5026), Pgi (COG0166), PfkA (COG0205), RbsK (COG0524), Pfk2 (COG4809), Fba (COG0191), Fba1 (COG3588), FbaB (COG1830), TpiA (COG0149), GapA (COG0057), Pgk (COG0126), GpmI (COG0696), ApgM (COG3635), PykF (COG0469)
